Pathway: Glycerophospholipid metabolism - Pediculus humanus corporis (human body louse)
KEGG pathway phu00564
Organism: Pediculus humanus corporis (human body louse) (Eukaryotes > Animals > Insects > other Insecta)
Derived from the reference map by orthology, which does not show that the pathway is active here.
Class: Metabolism > Lipid metabolism

## Phosphatidylcholine (PC) biosynthesis, choline => PC (module M00090, complete in this genome)
(1) Choline => Choline phosphate. ATP + Choline <=> ADP + Choline phosphate (R01021, EC 2.7.1.32). Catalysed by choline/ethanolamine kinase: Phum_PHUM580050, Phum_PHUM424190.
(2) Choline phosphate => CDP-choline. CTP + Choline phosphate <=> Diphosphate + CDP-choline (R01890, EC 2.7.7.15). Catalysed by choline-phosphate cytidylyltransferase: Phum_PHUM076670.
(3) CDP-choline => Phosphatidylcholine. CDP-choline + 1,2-Diacyl-sn-glycerol <=> CMP + Phosphatidylcholine (R01321, EC 2.7.8.2). Catalysed by choline/ethanolamine phosphotransferase: Phum_PHUM503300.

## Phosphatidylethanolamine (PE) biosynthesis, ethanolamine => PE (module M00092, complete in this genome)
(1) Ethanolamine => Ethanolamine phosphate. ATP + Ethanolamine <=> ADP + Ethanolamine phosphate (R01468, EC 2.7.1.82). Catalysed by ethanolamine kinase: Phum_PHUM545140; choline/ethanolamine kinase: Phum_PHUM580050, Phum_PHUM424190.
(2) Ethanolamine phosphate => CDP-ethanolamine. CTP + Ethanolamine phosphate <=> Diphosphate + CDP-ethanolamine (R02038, EC 2.7.7.14). Catalysed by ethanolamine-phosphate cytidylyltransferase: Phum_PHUM044540.
(3) CDP-ethanolamine => Phosphatidylethanolamine. CDP-ethanolamine + 1,2-Diacyl-sn-glycerol <=> CMP + Phosphatidylethanolamine (R02057, EC 2.7.8.1). Catalysed by ethanolaminephosphotransferase: Phum_PHUM456100; choline/ethanolamine phosphotransferase: Phum_PHUM503300.

## Phosphatidylethanolamine (PE) biosynthesis, PA => PS => PE (module M00093, partly present)
(1) Phosphatidate => CDP-diacylglycerol. CTP + Phosphatidate <=> Diphosphate + CDP-diacylglycerol (R01799, EC 2.7.7.41). Catalysed by phosphatidate cytidylyltransferase: Phum_PHUM601700.
(2) CDP-diacylglycerol => Phosphatidylserine. Reaction R01800. No gene is listed for this step.
(3) Phosphatidylserine => Phosphatidylethanolamine. Phosphatidylserine <=> Phosphatidylethanolamine + CO2 (R02055, EC 4.1.1.65). Catalysed by phosphatidylserine decarboxylase: Phum_PHUM283470.

## Further reactions
  Choline => Acetylcholine. Acetyl-CoA + Choline <=> CoA + Acetylcholine (R01023, EC 2.3.1.6). Catalysed by choline O-acetyltransferase: Phum_PHUM569800.
  Acetylcholine => Choline. Acetylcholine + H2O <=> Choline + Acetate (R01026, EC 3.1.1.7). Catalysed by acetylcholinesterase: Phum_PHUM490200, Phum_PHUM391440.
  Phosphatidylcholine => Phosphatidate. Phosphatidylcholine + H2O <=> Phosphatidate + Choline (R01310, EC 3.1.4.4). Catalysed by phospholipase D1/2: Phum_PHUM612110; phospholipase D3/4: Phum_PHUM283480.
  Phosphatidate => 1,2-Diacyl-sn-glycerol. Phosphatidate + H2O <=> 1,2-Diacyl-sn-glycerol + Orthophosphate (R02239, EC 3.1.3.4). Catalysed by phospholipid phosphatase: Phum_PHUM593970, Phum_PHUM389600; phosphatidate phosphatase LPIN: Phum_PHUM407130; diacylglycerol diphosphate phosphatase / phosphatidate phosphatase: Phum_PHUM173280.
  1,2-Diacyl-sn-glycerol => Phosphatidate. ATP + 1,2-Diacyl-sn-glycerol <=> ADP + Phosphatidate (R02240, EC 2.7.1.107). Catalysed by diacylglycerol kinase (ATP): Phum_PHUM372740, Phum_PHUM524980, Phum_PHUM126780, Phum_PHUM220580, Phum_PHUM178430.
  Phosphatidylcholine => 1-Acyl-sn-glycero-3-phosphocholine. Phosphatidylcholine + H2O <=> 1-Acyl-sn-glycero-3-phosphocholine + Fatty acid (R01315, EC 3.1.1.4). Catalysed by secretory phospholipase A2: Phum_PHUM494830, Phum_PHUM448360, Phum_PHUM138380; phospholipase B1, membrane-associated: Phum_PHUM596330; calcium-independent phospholipase A2: Phum_PHUM565780.
  1-Acyl-sn-glycero-3-phosphocholine => Phosphatidylcholine. Acyl-CoA + 1-Acyl-sn-glycero-3-phosphocholine <=> CoA + Phosphatidylcholine (R01318, EC 2.3.1.23). Catalysed by lysophosphatidylcholine acyltransferase / lyso-PAF acetyltransferase: Phum_PHUM293230; lysophospholipid acyltransferase 5: Phum_PHUM575140.
  1-Acyl-sn-glycero-3-phosphocholine => sn-Glycero-3-phosphocholine. 1-Acyl-sn-glycero-3-phosphocholine + H2O <=> sn-Glycero-3-phosphocholine + Fatty acid (R02746, EC 3.1.1.5). Catalysed by lysophospholipase III: Phum_PHUM509450; phospholipase B1, membrane-associated: Phum_PHUM596330; lysophospholipid hydrolase: Phum_PHUM488870.
  sn-Glycero-3-phosphocholine => sn-Glycerol 3-phosphate + Choline. sn-Glycero-3-phosphocholine + H2O <=> Choline + sn-Glycerol 3-phosphate (R01030, EC 3.1.4.2). Catalysed by glycerophosphocholine phosphodiesterase GPCPD1: Phum_PHUM249710.
  sn-Glycerol 3-phosphate <=> Glycerone phosphate. sn-Glycerol 3-phosphate + NAD+ <=> Glycerone phosphate + NADH + H+ (R00842, EC 1.1.1.8). Catalysed by glycerol-3-phosphate dehydrogenase (NAD+): Phum_PHUM174010.
  Glycerone phosphate => Acylglycerone phosphate. Acyl-CoA + Glycerone phosphate <=> CoA + Acylglycerone phosphate (R01013, EC 2.3.1.42). Catalysed by glyceronephosphate O-acyltransferase: Phum_PHUM546060.
  1-Acyl-sn-glycerol 3-phosphate => Phosphatidate. Phosphatidate + CoA <=> 1-Acyl-sn-glycerol 3-phosphate + Acyl-CoA (R02241, EC 2.3.1.51). Catalysed by lysophosphatidate acyltransferase: Phum_PHUM291280; lysocardiolipin and lysophospholipid acyltransferase: Phum_PHUM365550; lysophosphatidic acid acyltransferase / lysophosphatidylinositol acyltransferase: Phum_PHUM601620.
  sn-Glycerol 3-phosphate <=> Glycerone phosphate. sn-Glycerol 3-phosphate + FAD <=> Glycerone phosphate + FADH2 (R00848, EC 1.1.5.3). Catalysed by glycerol-3-phosphate dehydrogenase: Phum_PHUM363910.
  sn-Glycerol 3-phosphate => 1-Acyl-sn-glycerol 3-phosphate. sn-Glycerol 3-phosphate + Acyl-CoA <=> 1-Acyl-sn-glycerol 3-phosphate + CoA (R00851, EC 2.3.1.15). Catalysed by glycerol-3-phosphate O-acyltransferase 1/2: Phum_PHUM025090; glycerol-3-phosphate O-acyltransferase 3/4: Phum_PHUM419710.
  Phosphatidylcholine => Phosphatidylserine. Phosphatidylcholine + L-Serine <=> Phosphatidylserine + Choline (R07377). Catalysed by phosphatidylserine synthase 1: Phum_PHUM148790.
  2-Acyl-sn-glycero-3-phosphocholine => sn-Glycero-3-phosphocholine. 2-Acyl-sn-glycero-3-phosphocholine + H2O <=> sn-Glycero-3-phosphocholine + Fatty acid (R02747, EC 3.1.1.5). Catalysed by lysophospholipase II: Phum_PHUM044390; phospholipase B1, membrane-associated: Phum_PHUM596330; lysophospholipid hydrolase: Phum_PHUM488870.
  Phosphatidylethanolamine => Phosphatidate. Phosphatidylethanolamine + H2O <=> Ethanolamine + Phosphatidate (R02051, EC 3.1.4.4). Catalysed by phospholipase D1/2: Phum_PHUM612110; phospholipase D3/4: Phum_PHUM283480.
  Ethanolamine phosphate => Acetaldehyde. Ethanolamine phosphate + H2O <=> Acetaldehyde + Ammonia + Orthophosphate (R00748, EC 4.2.3.2). Catalysed by ethanolamine-phosphate phospho-lyase: Phum_PHUM285460.
  Phosphatidylethanolamine => 1-Acyl-sn-glycero-3-phosphoethanolamine. Phosphatidylethanolamine + H2O <=> 1-Acyl-sn-glycero-3-phosphoethanolamine + Fatty acid (R02053, EC 3.1.1.4). Catalysed by secretory phospholipase A2: Phum_PHUM494830, Phum_PHUM448360, Phum_PHUM138380; phospholipase B1, membrane-associated: Phum_PHUM596330; calcium-independent phospholipase A2: Phum_PHUM565780.
  1-Acyl-sn-glycero-3-phosphoethanolamine => sn-Glycero-3-phosphoethanolamine. 1-Acyl-sn-glycero-3-phosphoethanolamine + H2O <=> Fatty acid + sn-Glycero-3-phosphoethanolamine (R03416, EC 3.1.1.5). Catalysed by phospholipase B1, membrane-associated: Phum_PHUM596330; lysophospholipid hydrolase: Phum_PHUM488870.
  sn-Glycero-3-phosphoethanolamine => Ethanolamine + sn-Glycerol 3-phosphate. sn-Glycero-3-phosphoethanolamine + H2O <=> Ethanolamine + sn-Glycerol 3-phosphate (R01470, EC 3.1.4.2). Catalysed by glycerophosphocholine phosphodiesterase GPCPD1: Phum_PHUM249710.
  1-Acyl-sn-glycero-3-phosphoethanolamine => Phosphatidylethanolamine. Phosphatidylethanolamine + CoA <=> 1-Acyl-sn-glycero-3-phosphoethanolamine + Acyl-CoA (R04480, EC 2.3.1.23). Catalysed by lysophospholipid acyltransferase 5: Phum_PHUM575140.
  2-Acyl-sn-glycero-3-phosphoethanolamine => sn-Glycero-3-phosphoethanolamine. 2-Acyl-sn-glycero-3-phosphoethanolamine + H2O <=> Fatty acid + sn-Glycero-3-phosphoethanolamine (R03417, EC 3.1.1.5). Catalysed by lysophospholipase II: Phum_PHUM044390; phospholipase B1, membrane-associated: Phum_PHUM596330; lysophospholipid hydrolase: Phum_PHUM488870.
  CDP-diacylglycerol => Phosphatidylglycerophosphate. CDP-diacylglycerol + sn-Glycerol 3-phosphate <=> CMP + Phosphatidylglycerophosphate (R01801, EC 2.7.8.5). Catalysed by CDP-diacylglycerol---glycerol-3-phosphate 3-phosphatidyltransferase: Phum_PHUM055950.
  CDP-diacylglycerol + Phosphatidylglycerol => Cardiolipin. Phosphatidylglycerol + CDP-diacylglycerol <=> Cardiolipin + CMP (R02030, EC 2.7.8.41). Catalysed by cardiolipin synthase (CMP-forming): Phum_PHUM514060.
  Monolysocardiolipin => Cardiolipin. Acyl-CoA + Monolysocardiolipin <=> CoA + Cardiolipin (R09037, EC 2.3.1.-). Catalysed by monolysocardiolipin acyltransferase: Phum_PHUM309640; lysocardiolipin and lysophospholipid acyltransferase: Phum_PHUM365550.
  CDP-diacylglycerol => 1-Phosphatidyl-D-myo-inositol. CDP-diacylglycerol + myo-Inositol <=> CMP + 1-Phosphatidyl-D-myo-inositol (R01802, EC 2.7.8.11). Catalysed by CDP-diacylglycerol--inositol 3-phosphatidyltransferase: Phum_PHUM200790.
  1-Acylglycerophosphoinositol => 1-Phosphatidyl-D-myo-inositol. Acyl-CoA + 1-Acylglycerophosphoinositol <=> CoA + 1-Phosphatidyl-D-myo-inositol (R09034, EC 2.3.1.-). Catalysed by lysocardiolipin and lysophospholipid acyltransferase: Phum_PHUM365550; lysophospholipid acyltransferase 7: Phum_PHUM422020; lysophosphatidic acid acyltransferase / lysophosphatidylinositol acyltransferase: Phum_PHUM601620.
  1-Acyl-sn-glycero-3-phosphoserine => Phosphatidylserine. Acyl-CoA + 1-Acyl-sn-glycero-3-phosphoserine <=> CoA + Phosphatidylserine (R09035, EC 2.3.1.-). Catalysed by lysophospholipid acyltransferase 5: Phum_PHUM575140.
  1-Acyl-sn-glycero-3-phosphoglycerol => Phosphatidylglycerol. Acyl-CoA + 1-Acyl-sn-glycero-3-phosphoglycerol <=> CoA + Phosphatidylglycerol (R09036, EC 2.3.1.-). Catalysed by lysophosphatidylcholine acyltransferase / lyso-PAF acetyltransferase: Phum_PHUM293230; lysocardiolipin and lysophospholipid acyltransferase: Phum_PHUM365550; lysophosphatidylglycerol acyltransferase 1: Phum_PHUM229910.

## Modules complete in this genome
  Phosphatidylcholine (PC) biosynthesis, choline => PC (M00090)
  Phosphatidylethanolamine (PE) biosynthesis, ethanolamine => PE (M00092)
